Gluconeogenesis in Candidatus Roizmanbacteria bacterium

Genome GCA_016700135.1 (Other_Bacteria); 2 of 6 orthologous groups present.

- PpsA, Phosphoenolpyruvate synthase/pyruvate phosphate dikinase (COG0574; EC 2.7.9.1;EC 2.7.9.2): IPM65_05850 (QQS43640.1, 779 aa)
  pyruvate + phosphate + ATP = phosphoenolpyruvate + AMP + diphosphate + H(+); pyruvate + ATP + H2O = phosphoenolpyruvate + AMP + phosphate + 2 H(+)
- SuhB, Archaeal fructose-1,6-bisphosphatase (COG0483; EC 3.1.3.11): IPM65_00010 (QQS43983.1, 266 aa)
  beta-D-fructose 1,6-bisphosphate + H2O = beta-D-fructose 6-phosphate + phosphate
Not found in this genome: PckA (COG1866), PckG (COG1274), Fbp (COG0158), FbpC (COG3855)
